EMBL GEMs Bacteroides ihuae Marseille P2824: Lysine biosynthesis
Organism: Bacteroides ihuae Marseille P2824
4 reactions and 3 genes.
The model file names no subsystems; reactions are grouped by the subsystem or pathway that their identifiers have in BiGG, VMH, KEGG or MetaCyc, so a group may be only a fragment of its pathway.

1. Dihydrodipicolinate reductase (NADH) reversible, EC 1.3.1.26
   2,3-Dihydrodipicolinate + H+ + NADH ⇌ NAD+ + 2,3,4,5-Tetrahydrodipicolinate  (cytosol)
   Genes: WP_071147501.1

2. L-2,3,4,5-tetrahydrodipicolinate N2-acetyltransferase, EC 2.3.1.89
   Acetyl-CoA + H2O + 2,3,4,5-Tetrahydrodipicolinate → CoA + N-Acetyl-L-2-amino-6-oxopimelate  (cytosol)
   Genes: WP_071146400.1

3. E N-acetyl-L,L-diaminopimelate aminotransferase, EC 2.6.1.-
   L-Glutamate + N-Acetyl-L-2-amino-6-oxopimelate ⇌ 2-Oxoglutarate + N6-Acetyl-LL-2,6-diaminoheptanedioate  (cytosol)
   Genes: WP_071147327.1

4. N-acetyl-L,L-diaminopimelate deacetylase, EC 3.5.1.47
   H2O + N6-Acetyl-LL-2,6-diaminoheptanedioate ⇌ LL-2,6-Diaminoheptanedioate + Acetate  (cytosol)

Genes: WP_071147327.1, WP_071147501.1, WP_071146400.1